Glycosylphosphatidylinositol-anchor biosynthesis in Lachnellula occidentalis

Class: Glycolipid biosynthesis. Proteins placed by automatic annotation (unreviewed entries).

Other members. Genes: GPI13 (LOCC1_G008903, A0A8H8RAW1), gpi14 (LOCC1_G007569, A0A8H8RFP2), mcd-4 (LOCC1_G006947, A0A8H8RHF0), PIGU (LOCC1_G007565, A0A8H8RKX1), pbn1 (LOCC1_G004892, A0A8H8RSK6), gpi2 (LOCC1_G005037, A0A8H8S1B4), gpi-11 (LOCC1_G000941, A0A8H8S785), gpi17 (LOCC1_G008507, A0A8H8U3J2), GPI10 (LOCC1_G007450, A0A8H8U7K8), gpi3 (LOCC1_G007921, A0A8H8U818), GPI8 (LOCC1_G007773, A0A8H8U8R4), las21 (LOCC1_G003513, A0A8H8UEI2), GPI18 (LOCC1_G003812, A0A8H8UFG5), gwt1 (LOCC1_G005912, A0A8H8UH51), LOCC1_G001361 (A0A8H8UJU4)
